Organism: Methanoplanus endosymbiosus DSM 3599, genome GCF_024662215.1 (Euryarchaeota); 10 of 14 orthologous groups of one pathway present.

- GlnS, Glutamyl-tRNA synthetase (COG0008; EC 6.1.1.17): L6E24_RS04790 (WP_257743580.1, 562 aa)
- HemA, Glutamyl-tRNA reductase (COG0373; EC 1.2.1.70): L6E24_RS14270 (WP_257742619.1, 423 aa)
- HemL, Glutamate-1-semialdehyde aminotransferase (COG0001; EC 5.4.3.8): L6E24_RS14260 (WP_257742617.1, 413 aa)
- HemB, Delta-aminolevulinic acid dehydratase (porphobilinogen synthase) (COG0113; EC 4.2.1.24): L6E24_RS14265 (WP_257742618.1, 327 aa)
- HemC, Porphobilinogen deaminase (COG0181; EC 2.5.1.61): L6E24_RS14255 (WP_257742616.1, 294 aa)
- HemD, Uroporphyrinogen-III synthase (COG1587; EC 4.2.1.75): L6E24_RS06310 (WP_257743853.1, 229 aa)
- HemE, Uroporphyrinogen-III decarboxylase (COG0407; EC 4.1.1.37): L6E24_RS14460 (WP_257742649.1, 345 aa)
- FldA, Protoporphyrinogen IX dehydrogenase (menaquionone) (COG0716; EC 1.3.5.3): L6E24_RS03405 (WP_257743319.1, 273 aa), L6E24_RS07350 (WP_257741344.1, 72 aa), L6E24_RS08410 (WP_257741546.1, 157 aa)
- HemY, Protoporphyrinogen IX oxidase (COG1232; EC 1.3.3.4): L6E24_RS05315 (WP_257743669.1, 437 aa), L6E24_RS10920 (WP_257742008.1, 411 aa)
- CysG2, Siroheme synthase (precorrin-2 oxidase/ferrochelatase domain) (COG1648; EC 1.3.1.76): L6E24_RS14275 (WP_257742620.1, 244 aa)
Not found in this genome: HemF (COG0408), HemN (COG0635), HemJ (COG1981), HemH (COG0276)

Pathway or system: Heme biosynthesis.
